IMP biosynthesis via de novo pathway in Paramesorhizobium deserti

Class: Purine metabolism. Proteins placed by automatic annotation (unreviewed entries).

Sub-pathway: IMP from 5-formamido-1-(5-phospho-D-ribosyl)imidazole-4-carboxamide
Step 1 of 1: IMP cyclohydrolase (EC 3.5.4.10); phosphoribosylaminoimidazolecarboxamide formyltransferase (EC 2.1.2.3). Genes: purH (ATN84_15720, A0A135HT08)
  IMP + H2O = 5-formamido-1-(5-phospho-D-ribosyl)imidazole-4-carboxamide [RHEA:18445]
  (6R)-10-formyltetrahydrofolate + 5-amino-1-(5-phospho-beta-D-ribosyl)imidazole-4-carboxamide = 5-formamido-1-(5-phospho-D-ribosyl)imidazole-4-carboxamide + (6S)-5,6,7,8-tetrahydrofolate [RHEA:22192]

Sub-pathway: N(1)-(5-phospho-D-ribosyl)glycinamide from 5-phospho-alpha-D-ribose 1-diphosphate
Step 1 of 2: amidophosphoribosyltransferase (EC 2.4.2.14). Genes: purF (ATN84_24255, A0A135HXZ3)
  5-phospho-beta-D-ribosylamine + L-glutamate + diphosphate = 5-phospho-alpha-D-ribose 1-diphosphate + L-glutamine + H2O [RHEA:14905]
Step 2 of 2: phosphoribosylamine--glycine ligase (EC 6.3.4.13). Genes: purD (ATN84_00920, A0A135HYX5)
  5-phospho-beta-D-ribosylamine + glycine + ATP = N(1)-(5-phospho-beta-D-ribosyl)glycinamide + ADP + phosphate + H(+) [RHEA:17453]

Sub-pathway: N(2)-formyl-N(1)-(5-phospho-D-ribosyl)glycinamide from N(1)-(5-phospho-D-ribosyl)glycinamide (10-formyl THF route)
Step 1 of 1: phosphoribosylglycinamide formyltransferase 1 (EC 2.1.2.2). Genes: purN (ATN84_10395, A0A135HX12)
  N(1)-(5-phospho-beta-D-ribosyl)glycinamide + (6R)-10-formyltetrahydrofolate = N(2)-formyl-N(1)-(5-phospho-beta-D-ribosyl)glycinamide + (6S)-5,6,7,8-tetrahydrofolate + H(+) [RHEA:15053]

Sub-pathway: 5-amino-1-(5-phospho-D-ribosyl)imidazole from N(2)-formyl-N(1)-(5-phospho-D-ribosyl)glycinamide
Step 1 of 2: phosphoribosylformylglycinamidine synthase (EC 6.3.5.3). Genes: purS (ATN84_08850, A0A135HW97), purL (ATN84_08885, A0A135HWA0)
  N(2)-formyl-N(1)-(5-phospho-beta-D-ribosyl)glycinamide + L-glutamine + ATP + H2O = 2-formamido-N(1)-(5-O-phospho-beta-D-ribosyl)acetamidine + L-glutamate + ADP + phosphate + H(+) [RHEA:17129]
Step 1 of 2: phosphoribosylformylglycinamidine synthase (EC 6.3.5.3); glutaminase (EC 3.5.1.2). Genes: purQ (ATN84_08860, A0A135HWC2)
  N(2)-formyl-N(1)-(5-phospho-beta-D-ribosyl)glycinamide + L-glutamine + ATP + H2O = 2-formamido-N(1)-(5-O-phospho-beta-D-ribosyl)acetamidine + L-glutamate + ADP + phosphate + H(+) [RHEA:17129]
  L-glutamine + H2O = L-glutamate + NH4(+) [RHEA:15889]
Step 2 of 2: phosphoribosylformylglycinamidine cyclo-ligase (EC 6.3.3.1). Genes: purM (ATN84_10390, A0A135HX13)
  2-formamido-N(1)-(5-O-phospho-beta-D-ribosyl)acetamidine + ATP = 5-amino-1-(5-phospho-beta-D-ribosyl)imidazole + ADP + phosphate + H(+) [RHEA:23032]

Sub-pathway: 5-amino-1-(5-phospho-D-ribosyl)imidazole-4-carboxylate from 5-amino-1-(5-phospho-D-ribosyl)imidazole (N5-CAIR route)
Step 1 of 2: 5-(carboxyamino)imidazole ribonucleotide synthase (EC 6.3.4.18). Genes: purK (ATN84_15385, A0A135HSU8)
  5-amino-1-(5-phospho-beta-D-ribosyl)imidazole + hydrogencarbonate + ATP = 5-carboxyamino-1-(5-phospho-D-ribosyl)imidazole + ADP + phosphate + 2 H(+) [RHEA:19317]
Step 2 of 2: 5-(carboxyamino)imidazole ribonucleotide mutase (EC 5.4.99.18). Genes: purE (ATN84_15380, A0A135HSV3)
  5-carboxyamino-1-(5-phospho-D-ribosyl)imidazole + H(+) = 5-amino-1-(5-phospho-D-ribosyl)imidazole-4-carboxylate [RHEA:13193]

Sub-pathway: 5-amino-1-(5-phospho-D-ribosyl)imidazole-4-carboxamide from 5-amino-1-(5-phospho-D-ribosyl)imidazole-4-carboxylate
Step 1 of 2: phosphoribosylaminoimidazolesuccinocarboxamide synthase (EC 6.3.2.6). Genes: purC (ATN84_08845, A0A135HWD8)
  5-amino-1-(5-phospho-D-ribosyl)imidazole-4-carboxylate + L-aspartate + ATP = (2S)-2-[5-amino-1-(5-phospho-beta-D-ribosyl)imidazole-4-carboxamido]succinate + ADP + phosphate + 2 H(+) [RHEA:22628]
Step 2 of 2: adenylosuccinate lyase (EC 4.3.2.2). Genes: ATN84_08815 (A0A135HW94)
  N(6)-(1,2-dicarboxyethyl)-AMP = fumarate + AMP [RHEA:16853]
  (2S)-2-[5-amino-1-(5-phospho-beta-D-ribosyl)imidazole-4-carboxamido]succinate = 5-amino-1-(5-phospho-beta-D-ribosyl)imidazole-4-carboxamide + fumarate [RHEA:23920]

Sub-pathway: formate from 10-formyl-5,6,7,8-tetrahydrofolate
Step 1 of 1: formyltetrahydrofolate deformylase (EC 3.5.1.10). Genes: purU (ATN84_14955, A0A135HSM7), purU (ATN84_04910, A0A135I0V9)
  (6R)-10-formyltetrahydrofolate + H2O = (6S)-5,6,7,8-tetrahydrofolate + formate + H(+) [RHEA:19833]
